AGORA2 Cellulosimicrobium cellulans J36: Reactions with no subsystem
Organism: Cellulosimicrobium cellulans J36
23 reactions and 33 genes.

- ADP [cytosol] + 4 H+ [extracellular space] + phosphate [cytosol] => ATP [cytosol] + H2O [cytosol] + 3 H+ [cytosol]. ATP synthase (four protons for one ATP) (EC 3.6.3.14), encoded by unknown gene and g.216424.CDS.721 and unknown genes and g.216424.CDS.146 and g.216424.CDS.32 and unknown genes and g.216424.CDS.270. MetaNetX MNXR81785.
- 2 Ferrocytochrome C + 2 H+ + 0.5 O2 => 2 Ferricytochrome c + H2O in the cytosol. cytochrome-c oxidase (2 protons) (EC 1.9.3.1), encoded by g.216424.CDS.1601. MetaNetX MNXR68605.
- 2 Ferrocytochrome C [cytosol] + 6 H+ [cytosol] + 0.5 O2 [cytosol] => 2 Ferricytochrome c [cytosol] + H2O [cytosol] + 4 H+ [extracellular space]. cytochrome-c oxidase (H+/e- = 2) (EC 1.9.3.1), encoded by g.216424.CDS.1601 and unknown genes. MetaNetX MNXR80471.
- 2 H+ [cytosol] + 0.5 O2 [cytosol] + Ubiquinol-8 [cytosol] => H2O [cytosol] + 2 H+ [extracellular space] + Ubiquinone-8 [cytosol]. cytochrome oxidase bd (ubiquinol-8: 2 protons) (EC 1.10.3.14), encoded by (g.216424.CDS.1871 and g.216424.CDS.1053) or (g.216424.CDS.1703 and unknown gene and g.216424.CDS.1876 and unknown genes. MetaNetX MNXR55178.
- Reduced FMN + Isethionic acid + O2 => FMN + glycolaldehyde + H2O + H+ + Sulfite in the cytosol. FMNH2-dependent monooxygenase (EC 1.14.14.5), encoded by g.216424.CDS.907. MetaNetX MNXR82815.
- Reduced FMN + methanesulfonate + O2 => formaldehyde + FMN + H2O + H+ + Sulfite in the cytosol. FMNH2-dependent monooxygenase (methanesulfonate) (EC 1.14.14.34, 1.14.14.5, 1.14.14.), encoded by g.216424.CDS.907. MetaNetX MNXR82816.
- ethanesulfonate + Reduced FMN + O2 => Acetaldehyde + FMN + H2O + H+ + Sulfite in the cytosol. FMNH2-dependent monooxygenase (ethanesulfonate), encoded by g.216424.CDS.907. MetaNetX MNXR82817.
- butanesulfonate + Reduced FMN + O2 => Butanal + FMN + H2O + H+ + Sulfite in the cytosol. FMNH2-dependent monooxygenase (butanesulfonate) (EC 1.14.14.5), encoded by g.216424.CDS.907. MetaNetX MNXR82818.
- Reduced FMN + hexanesulfonate + O2 => FMN + H2O + H+ + hexanal + Sulfite in the cytosol. FMN-dependent monooxygenase (hexanesulfonate), encoded by g.216424.CDS.907. MetaNetX MNXR94327.
- Reduced FMN + O2 + sulfoacetate => FMN + glyoxylate + H2O + H+ + Sulfite in the cytosol. FMNH2-dependent monooxygenase (sulfoacetate), encoded by g.216424.CDS.907. MetaNetX MNXR82820.
- H+ + NADH + Riboflavin => NAD+ + Reduced riboflavin in the cytosol. flavin reductase (NAD) (EC 1.5.1.36, 1.5.1.41), encoded by g.216424.CDS.1321. MetaNetX MNXR82867.
- Reduced ferredoxin + NADP+ <=> Oxidized ferredoxin + H+ + NADPH in the cytosol. ferredoxin oxidoreductase (EC 1.18.1.2), encoded by g.216424.CDS.3209. MetaNetX MNXR2293.
- Hydrogen [cytosol] + 2 H+ [cytosol] + Ubiquinone-8 [cytosol] => 2 H+ [extracellular space] + Ubiquinol-8 [cytosol]. hydrogenase (ubiquinone-8: 2 protons) (EC 1.12.99.6), encoded by unknown genes and g.216424.CDS.1871 and unknown genes. MetaNetX MNXR69266.
- H+ + NADH + Ubiquinone-8 => NAD+ + Ubiquinol-8 in the cytosol. NADH dehydrogenase (ubiquinone-8 ) (EC 1.6.5.3), encoded by g.216424.CDS.2790 or g.216424.CDS.2475. MetaNetX MNXR83430.
- 4.5 H+ [cytosol] + NADH [cytosol] + Ubiquinone-8 [cytosol] => 3.5 H+ [extracellular space] + NAD+ [cytosol] + Ubiquinol-8 [cytosol]. NADH dehydrogenase (ubiquinone-8 & 3.5 protons) (EC 1.6.5.3), encoded by unknown genes and g.216424.CDS.2051 and g.216424.CDS.2066 and g.216424.CDS.2318 and g.216424.CDS.2410 and unknown gene and g.216424.CDS.2197 and unknown gene and g.216424.CDS.2616 and g.216424.CDS.2520 and g.216424.CDS.2058 and unknown gene. MetaNetX MNXR83431.
- 2-Demethylmenaquinone 8 + H+ + NADH => 2-Demethylmenaquinol 8 + NAD+ in the cytosol. NADH dehydrogenase (demethylmenaquinone-8 & 0 protons) (EC 1.6.5.3), encoded by g.216424.CDS.2475 or g.216424.CDS.2790. MetaNetX MNXR26765.
- 2 H+ [cytosol] + Nitrate [cytosol] + Ubiquinol-8 [cytosol] => H2O [cytosol] + 2 H+ [extracellular space] + Nitrite [cytosol] + Ubiquinone-8 [cytosol]. Nitrate reductase (Ubiquinol-8) (EC 1.7.99.4), encoded by g.216424.CDS.453 or ((g.216424.CDS.2032 or g.216424.CDS.3102) and g.216424.CDS.3191 and (g.216424.CDS.3163 or g.216424.CDS.2118) and (g.216424.CDS.2735 or g.216424.CDS.3081)). MetaNetX MNXR55771.
- 5 H+ + 3 NADH + Nitrite => 2 H2O + 3 NAD+ + Ammonium in the cytosol. nitrite Reductase (NADH) (EC 1.7.1.15), encoded by (g.216424.CDS.518 or g.216424.CDS.56) and g.216424.CDS.480 and g.216424.CDS.453. MetaNetX MNXR83471.
- 5 H+ + 3 NADPH + Nitrite => 2 H2O + 3 NADP+ + Ammonium in the cytosol. Nitrite reductase (NADP) (EC 1.7.1.4), encoded by (g.216424.CDS.518 or g.216424.CDS.56) or g.216424.CDS.480. MetaNetX MNXR83472.
- 2 H+ [cytosol] + Menaquinol 8 [cytosol] + 0.5 O2 [cytosol] => H2O [cytosol] + 2 H+ [extracellular space] + Menaquinone 8 [cytosol]. cytochrome oxidase bd (menaquinol-8: 2 protons) (EC 1.10.3.12), encoded by g.216424.CDS.1703 or g.216424.CDS.1871 or g.216424.CDS.1876 or g.216424.CDS.1053. MetaNetX MNXR68616.
- H+ + Menaquinone 8 + NADH => Menaquinol 8 + NAD+ in the cytosol. NADH dehydrogenase (menaquinone-8 & 0 protons) (EC 1.6.5.3), encoded by g.216424.CDS.2790 or g.216424.CDS.2475. MetaNetX MNXR83428.
- 2 H+ [cytosol] + Menaquinol 8 [cytosol] + Nitrate [cytosol] => H2O [cytosol] + 2 H+ [extracellular space] + Menaquinone 8 [cytosol] + Nitrite [cytosol]. Nitrate reductase (Menaquinol-8) (EC 1.7.99.4), encoded by (g.216424.CDS.56 or g.216424.CDS.518) or g.216424.CDS.453 or (g.216424.CDS.3191 and (g.216424.CDS.3102 or g.216424.CDS.2032) and (g.216424.CDS.2735 or g.216424.CDS.3081) and (g.216424.CDS.2118 or g.216424.CDS.3163)). MetaNetX MNXR69545.
- 0.0030965 10-Formyltetrahydrofolate + 0.0030965 2-Demethylmenaquinone 8 + 0.0030965 5-Methyltetrahydrofolate + 0.0030965 acyl carrier protein + 0.025011 Peptidoglycan polymer (n subunits) + 0.0030965 Adenosylcobalamin + 0.42793 L-alanine + 0.0030965 S-Adenosyl-L-methionine + 0.2467 L-arginine + 0.20083 L-asparagine + 0.20083 L-aspartate + 40.1102 ATP + 0.0030965 calcium(2+) + 0.0030965 Chloride + 0.010648 cardiolipin (tetraoctadecanoyl, n-C18:0) + 0.010648 cardiolipin (14-methyl-hexadecanoyl, anteiso-C17) + 0.010648 cardiolipin (15-methyl-hexadecanoyl, iso-C17) + 0.0030965 CoA + 0.0030965 Co2+ + 0.084104 CTP + 0.0030965 Cu2+ + 0.076146 L-cysteine + 0.0081068 dATP + 0.023926 dCTP + 0.023926 dGTP + DNA replication + 0.0081068 dTTP + 0.0030965 FAD + 0.0030965 Fe2+ + 0.0030965 Fe3+ + 0.21909 L-glutamine + 0.21909 L-glutamate + 0.50987 Glycine + 0.001806 glycerol teichoic acid (n=45), linked, unsubstituted + 0.001806 glycerol teichoic acid (n=45), linked, D-ala substituted + 0.001806 glycerol teichoic acid (n=45), linked, glucose substituted + 0.0030965 Reduced glutathione + 0.13541 GTP + 35.5403 H2O + 0.079264 L-histidine + 0.2418 L-isoleucine + 0.0030965 potassium + 0.37539 L-leucine + 0.28544 L-lysine + 0.1278 L-methionine + 0.0030965 magnesium + 0.0030965 Mn2+ + 0.0030965 Menaquinone 8 + 0.0030965 NAD+ + 0.0030965 NADP+ + 0.010648 phosphatidylethanolamine (dioctadecanoyl, n-C18:0) + 0.010648 Phosphatidylethanolamine (14-methyl-hexadecanoyl, anteiso-C17) + 0.010648 Phosphatidylethanolamine (15-methyl-hexadecanoyl, iso-C17) + 0.010648 Phosphatidylglycerol (dioctadecanoyl, n-C18:0) + 0.010648 Phosphatidylglycerol (14-methyl-hexadecanoyl, anteiso-C17) + 0.010648 Phosphatidylglycerol (15-methyl-hexadecanoyl, iso-C17) + 0.15452 L-phenylalanine + 0.0030965 Protoheme + 0.18435 L-proline + Protein biosynthesis + 0.0030965 Putrescine + 0.0030965 Pyridoxal 5-phosphate + 0.0030965 Ubiquinone-8 + 0.0030965 Riboflavin + RNA transcription + 0.17946 L-serine + 0.0030965 Siroheme + 0.0030965 sulfate + 0.0030965 Spermidine + 0.001885 minor teichoic acid (acetylgalactosamine glucose phosphate, n=30) + 0.0030965 5,6,7,8-Tetrahydrofolate + 0.0030965 Thiamine diphosphate + 0.21107 L-threonine + 0.047202 L-tryptophan + 0.12068 L-tyrosine + 0.025011 Undecaprenyl diphosphate + 0.090832 UTP + 0.35223 L-valine + 0.0030965 Zinc => 0.025011 Peptidoglycan polymer (n-1 subunits) + 40 ADP + 0.0030965 apoprotein + Produced biomass + 0.0030965 Cobinamide + 0.0030965 5,6-Dimethylbenzimidazole + 40 H+ + 39.9969 phosphate + 0.48458 Diphosphate in the cytosol. biomass520, no gene assigned.